L-phenylalanine degradation in Hyphomonas chukchiensis

Class: Amino-acid degradation. Proteins placed by automatic annotation (unreviewed entries).

Sub-pathway: acetoacetate and fumarate from L-phenylalanine
Step 1 of 6: phenylalanine 4-monooxygenase (EC 1.14.16.1). Genes: HY30_03425 (A0A062UPM8)
  (6R)-L-erythro-5,6,7,8-tetrahydrobiopterin + L-phenylalanine + O2 = (4aS,6R)-4a-hydroxy-L-erythro-5,6,7,8-tetrahydrobiopterin + L-tyrosine [RHEA:20273]
